EMBL GEMs Mycoplasma felifaucium ATCC 43428: Folate Metabolism
Organism: Mycoplasma felifaucium ATCC 43428
8 reactions and 3 genes.
The model file names no subsystems; reactions are grouped by the subsystem or pathway that their identifiers have in BiGG, VMH, KEGG or MetaCyc, so a group may be only a fragment of its pathway.

1. Alkaline phosphatase  Dihydroneopterin, EC 3.1.3.1
   2-Amino-4-hydroxy-6-(erythro-1,2,3-trihydroxypropyl)dihydropteridine triphosphate + 3 H2O => Dihydroneopterin + 2 H+ + 3 Phosphate  (cytosol)

2. Dihydrofolate reductase
   7,8-Dihydrofolate + NADP+ <=> NADPH + Folate  (cytosol)

3. Formate-tetrahydrofolate ligase, EC 6.3.4.3
   ATP + Formate + 5,6,7,8-Tetrahydrofolate => 10-Formyltetrahydrofolate + ADP + Phosphate  (cytosol)
   Genes: WP_027334945.1

4. Methenyltetrahydrofolate cyclohydrolase, EC 3.5.4.9
   H2O + 5,10-Methenyltetrahydrofolate <=> 10-Formyltetrahydrofolate + H+  (cytosol)
   Genes: WP_027334945.1

5. Glycolaldehyde dehydrogenase, EC 1.2.1.21
   Glycolaldehyde + H2O + NAD+ => Glycolate + 2 H+ + NADH  (cytosol)
   Genes: WP_027334551.1

6. Methylenetetrahydrofolate dehydrogenase (NADP), EC 1.5.1.5
   5,10-Methylenetetrahydrofolate + NADP+ <=> 5,10-Methenyltetrahydrofolate + NADPH  (cytosol)
   Genes: WP_027334945.1

7. Tetrahydrofolate aminomethyltransferase, EC 2.1.2.10
   H2O + 5,10-Methenyltetrahydrofolate => 5-Formyltetrahydrofolate + H+  (cytosol)
   Genes: WP_027334904.1

8. Aminomethyltransferase, EC 2.1.2.10
   5-Formyltetrahydrofolate + H+ => H2O + 5,10-Methenyltetrahydrofolate  (cytosol)